Organism: Drosophila willistoni. Proteins placed by automatic annotation (unreviewed entries).

Member: 3-hydroxyacyl-[acyl-carrier-protein] dehydratase (EC 4.2.1.59); 3-oxoacyl-[acyl-carrier-protein] reductase (EC 1.1.1.100); beta-ketoacyl-[acyl-carrier-protein] synthase I (EC 2.3.1.41); enoyl-[acyl-carrier-protein] reductase (NADPH, Re-specific) (EC 1.3.1.39); enoyl-[acyl-carrier-protein] reductase (EC 1.3.1.104); oleoyl-[acyl-carrier-protein] hydrolase (EC 3.1.2.14); [acyl-carrier-protein] S-acetyltransferase (EC 2.3.1.38). Genes: Dwil\GK18431 (Dwil_GK18431, B4NLM1)
  a (3R)-hydroxyacyl-[ACP] = a (2E)-enoyl-[ACP] + H2O [RHEA:13097]
  (3R)-hydroxydecanoyl-[ACP] = (2E)-decenoyl-[ACP] + H2O [RHEA:41860]
  a (3R)-hydroxyacyl-[ACP] + NADP(+) = a 3-oxoacyl-[ACP] + NADPH + H(+) [RHEA:17397]
  a fatty acyl-[ACP] + malonyl-[ACP] + H(+) = a 3-oxoacyl-[ACP] + holo-[ACP] + CO2 [RHEA:22836]
  decanoyl-[ACP] + malonyl-[ACP] + H(+) = 3-oxododecanoyl-[ACP] + holo-[ACP] + CO2 [RHEA:41868]
  tetradecanoyl-[ACP] + malonyl-[ACP] + H(+) = 3-oxohexadecanoyl-[ACP] + holo-[ACP] + CO2 [RHEA:41900]
  dodecanoyl-[ACP] + malonyl-[ACP] + H(+) = 3-oxotetradecanoyl-[ACP] + holo-[ACP] + CO2 [RHEA:41884]
  octanoyl-[ACP] + malonyl-[ACP] + H(+) = 3-oxodecanoyl-[ACP] + holo-[ACP] + CO2 [RHEA:41852]
  hexanoyl-[ACP] + malonyl-[ACP] + H(+) = 3-oxooctanoyl-[ACP] + holo-[ACP] + CO2 [RHEA:41836]
  butanoyl-[ACP] + malonyl-[ACP] + H(+) = 3-oxohexanoyl-[ACP] + holo-[ACP] + CO2 [RHEA:41820]
  a 2,3-saturated acyl-[ACP] + NADP(+) = a (2E)-enoyl-[ACP] + NADPH + H(+) [RHEA:22564]
  (3R)-hydroxyhexadecanoyl-[ACP] = (2E)-hexadecenoyl-[ACP] + H2O [RHEA:41908]
  (2E)-butenoyl-[ACP] + NADPH + H(+) = butanoyl-[ACP] + NADP(+) [RHEA:41812]
  3-oxobutanoyl-[ACP] + NADPH + H(+) = (3R)-hydroxybutanoyl-[ACP] + NADP(+) [RHEA:41804]
  (3R)-hydroxyoctanoyl-[ACP] = (2E)-octenoyl-[ACP] + H2O [RHEA:41844]
  (3R)-hydroxytetradecanoyl-[ACP] = (2E)-tetradecenoyl-[ACP] + H2O [RHEA:41892]
  3-oxohexanoyl-[ACP] + NADPH + H(+) = (3R)-hydroxyhexanoyl-[ACP] + NADP(+) [RHEA:41824]
  hexadecanoyl-[ACP] + malonyl-[ACP] + H(+) = 3-oxooctadecanoyl-[ACP] + holo-[ACP] + CO2 [RHEA:41916]
  (3R)-hydroxyhexanoyl-[ACP] = (2E)-hexenoyl-[ACP] + H2O [RHEA:41828]
  3-oxodecanoyl-[ACP] + NADPH + H(+) = (3R)-hydroxydecanoyl-[ACP] + NADP(+) [RHEA:41856]
  (3R)-hydroxydodecanoyl-[ACP] = (2E)-dodecenoyl-[ACP] + H2O [RHEA:41876]
  3-oxohexadecanoyl-[ACP] + NADPH + H(+) = (3R)-hydroxyhexadecanoyl-[ACP] + NADP(+) [RHEA:41904]
  3-oxooctanoyl-[ACP] + NADPH + H(+) = (3R)-hydroxyoctanoyl-[ACP] + NADP(+) [RHEA:41840]
  (3R)-hydroxybutanoyl-[ACP] = (2E)-butenoyl-[ACP] + H2O [RHEA:41808]
  (2E)-tetradecenoyl-[ACP] + NADPH + H(+) = tetradecanoyl-[ACP] + NADP(+) [RHEA:41896]
  (2E)-octenoyl-[ACP] + NADPH + H(+) = octanoyl-[ACP] + NADP(+) [RHEA:41848]
  (3R)-hydroxyoctadecanoyl-[ACP] = (2E)-octadecenoyl-[ACP] + H2O [RHEA:41924]
  (2E)-octadecenoyl-[ACP] + NADPH + H(+) = octadecanoyl-[ACP] + NADP(+) [RHEA:41928]
  (2E)-decenoyl-[ACP] + NADPH + H(+) = decanoyl-[ACP] + NADP(+) [RHEA:41864]
  (2E)-dodecenoyl-[ACP] + NADPH + H(+) = dodecanoyl-[ACP] + NADP(+) [RHEA:41880]
  3-oxooctadecanoyl-[ACP] + NADPH + H(+) = (3R)-hydroxyoctadecanoyl-[ACP] + NADP(+) [RHEA:41920]
  tetradecanoyl-[ACP] + H2O = tetradecanoate + holo-[ACP] + H(+) [RHEA:30123]
  3-oxododecanoyl-[ACP] + NADPH + H(+) = (3R)-hydroxydodecanoyl-[ACP] + NADP(+) [RHEA:41872]
  acetyl-[ACP] + malonyl-[ACP] + H(+) = 3-oxobutanoyl-[ACP] + holo-[ACP] + CO2 [RHEA:41800]
  3-oxotetradecanoyl-[ACP] + NADPH + H(+) = (3R)-hydroxytetradecanoyl-[ACP] + NADP(+) [RHEA:41888]
  (2E)-hexenoyl-[ACP] + NADPH + H(+) = hexanoyl-[ACP] + NADP(+) [RHEA:41832]
  (2E)-hexadecenoyl-[ACP] + NADPH + H(+) = hexadecanoyl-[ACP] + NADP(+) [RHEA:41912]
  hexadecanoyl-[ACP] + H2O = hexadecanoate + holo-[ACP] + H(+) [RHEA:41932]
  holo-[ACP] + acetyl-CoA = acetyl-[ACP] + CoA [RHEA:41788]
Member: 3-hydroxyacyl-[acyl-carrier-protein] dehydratase (EC 4.2.1.59); 3-oxoacyl-[acyl-carrier-protein] reductase (EC 1.1.1.100); beta-ketoacyl-[acyl-carrier-protein] synthase I (EC 2.3.1.41); enoyl-[acyl-carrier-protein] reductase (NADPH, Re-specific) (EC 1.3.1.39); enoyl-[acyl-carrier-protein] reductase (EC 1.3.1.104); oleoyl-[acyl-carrier-protein] hydrolase (EC 3.1.2.14); [acyl-carrier-protein] S-acetyltransferase (EC 2.3.1.38). Genes: Dwil\GK12914 (Dwil_GK12914, B4NIW4)
  a (3R)-hydroxyacyl-[ACP] = a (2E)-enoyl-[ACP] + H2O [RHEA:13097]
  (3R)-hydroxydecanoyl-[ACP] = (2E)-decenoyl-[ACP] + H2O [RHEA:41860]
  a (3R)-hydroxyacyl-[ACP] + NADP(+) = a 3-oxoacyl-[ACP] + NADPH + H(+) [RHEA:17397]
  a fatty acyl-[ACP] + malonyl-[ACP] + H(+) = a 3-oxoacyl-[ACP] + holo-[ACP] + CO2 [RHEA:22836]
  dodecanoyl-[ACP] + malonyl-[ACP] + H(+) = 3-oxotetradecanoyl-[ACP] + holo-[ACP] + CO2 [RHEA:41884]
  tetradecanoyl-[ACP] + malonyl-[ACP] + H(+) = 3-oxohexadecanoyl-[ACP] + holo-[ACP] + CO2 [RHEA:41900]
  octanoyl-[ACP] + malonyl-[ACP] + H(+) = 3-oxodecanoyl-[ACP] + holo-[ACP] + CO2 [RHEA:41852]
  decanoyl-[ACP] + malonyl-[ACP] + H(+) = 3-oxododecanoyl-[ACP] + holo-[ACP] + CO2 [RHEA:41868]
  hexanoyl-[ACP] + malonyl-[ACP] + H(+) = 3-oxooctanoyl-[ACP] + holo-[ACP] + CO2 [RHEA:41836]
  butanoyl-[ACP] + malonyl-[ACP] + H(+) = 3-oxohexanoyl-[ACP] + holo-[ACP] + CO2 [RHEA:41820]
  a 2,3-saturated acyl-[ACP] + NADP(+) = a (2E)-enoyl-[ACP] + NADPH + H(+) [RHEA:22564]
  (3R)-hydroxyhexadecanoyl-[ACP] = (2E)-hexadecenoyl-[ACP] + H2O [RHEA:41908]
  (3R)-hydroxydodecanoyl-[ACP] = (2E)-dodecenoyl-[ACP] + H2O [RHEA:41876]
  (3R)-hydroxybutanoyl-[ACP] = (2E)-butenoyl-[ACP] + H2O [RHEA:41808]
  (3R)-hydroxyoctanoyl-[ACP] = (2E)-octenoyl-[ACP] + H2O [RHEA:41844]
  3-oxohexadecanoyl-[ACP] + NADPH + H(+) = (3R)-hydroxyhexadecanoyl-[ACP] + NADP(+) [RHEA:41904]
  3-oxobutanoyl-[ACP] + NADPH + H(+) = (3R)-hydroxybutanoyl-[ACP] + NADP(+) [RHEA:41804]
  (3R)-hydroxyhexanoyl-[ACP] = (2E)-hexenoyl-[ACP] + H2O [RHEA:41828]
  3-oxodecanoyl-[ACP] + NADPH + H(+) = (3R)-hydroxydecanoyl-[ACP] + NADP(+) [RHEA:41856]
  (2E)-butenoyl-[ACP] + NADPH + H(+) = butanoyl-[ACP] + NADP(+) [RHEA:41812]
  3-oxohexanoyl-[ACP] + NADPH + H(+) = (3R)-hydroxyhexanoyl-[ACP] + NADP(+) [RHEA:41824]
  hexadecanoyl-[ACP] + malonyl-[ACP] + H(+) = 3-oxooctadecanoyl-[ACP] + holo-[ACP] + CO2 [RHEA:41916]
  3-oxooctanoyl-[ACP] + NADPH + H(+) = (3R)-hydroxyoctanoyl-[ACP] + NADP(+) [RHEA:41840]
  (3R)-hydroxytetradecanoyl-[ACP] = (2E)-tetradecenoyl-[ACP] + H2O [RHEA:41892]
  (2E)-tetradecenoyl-[ACP] + NADPH + H(+) = tetradecanoyl-[ACP] + NADP(+) [RHEA:41896]
  (2E)-octenoyl-[ACP] + NADPH + H(+) = octanoyl-[ACP] + NADP(+) [RHEA:41848]
  (3R)-hydroxyoctadecanoyl-[ACP] = (2E)-octadecenoyl-[ACP] + H2O [RHEA:41924]
  3-oxododecanoyl-[ACP] + NADPH + H(+) = (3R)-hydroxydodecanoyl-[ACP] + NADP(+) [RHEA:41872]
  acetyl-[ACP] + malonyl-[ACP] + H(+) = 3-oxobutanoyl-[ACP] + holo-[ACP] + CO2 [RHEA:41800]
  3-oxotetradecanoyl-[ACP] + NADPH + H(+) = (3R)-hydroxytetradecanoyl-[ACP] + NADP(+) [RHEA:41888]
  (2E)-decenoyl-[ACP] + NADPH + H(+) = decanoyl-[ACP] + NADP(+) [RHEA:41864]
  (2E)-dodecenoyl-[ACP] + NADPH + H(+) = dodecanoyl-[ACP] + NADP(+) [RHEA:41880]
  3-oxooctadecanoyl-[ACP] + NADPH + H(+) = (3R)-hydroxyoctadecanoyl-[ACP] + NADP(+) [RHEA:41920]
  hexadecanoyl-[ACP] + H2O = hexadecanoate + holo-[ACP] + H(+) [RHEA:41932]
  holo-[ACP] + acetyl-CoA = acetyl-[ACP] + CoA [RHEA:41788]
  (2E)-octadecenoyl-[ACP] + NADPH + H(+) = octadecanoyl-[ACP] + NADP(+) [RHEA:41928]
  (2E)-hexenoyl-[ACP] + NADPH + H(+) = hexanoyl-[ACP] + NADP(+) [RHEA:41832]
  (2E)-hexadecenoyl-[ACP] + NADPH + H(+) = hexadecanoyl-[ACP] + NADP(+) [RHEA:41912]
  tetradecanoyl-[ACP] + H2O = tetradecanoate + holo-[ACP] + H(+) [RHEA:30123]
Member: very-long-chain (3R)-3-hydroxyacyl-CoA dehydratase (EC 4.2.1.134). Genes: Dwil\GK23928 (Dwil_GK23928, B4MTY0), Dwil\GK15278 (Dwil_GK15278, B4MWF3)
  a very-long-chain (3R)-3-hydroxyacyl-CoA = a very-long-chain (2E)-enoyl-CoA + H2O [RHEA:45812]
Other members. Genes: Dwil\GK20461 (Dwil_GK20461, B4N4W8)

Pathway: fatty acid biosynthesis (lipid metabolism) in Drosophila willistoni.
